Organism: Lentilactobacillus parabuchneri. Proteins placed by automatic annotation (unreviewed entries).

Sub-pathway: GMP from guanine
Step 1 of 1: hypoxanthine phosphoribosyltransferase (EC 2.4.2.8). Genes: FAM23169_01809 (A0A1X1FDF5)
  GMP + diphosphate = guanine + 5-phospho-alpha-D-ribose 1-diphosphate [RHEA:25424]
  IMP + diphosphate = hypoxanthine + 5-phospho-alpha-D-ribose 1-diphosphate [RHEA:17973]

Pathway: GMP biosynthesis via salvage pathway (purine metabolism) in Lentilactobacillus parabuchneri.
